Organism: Nicotiana tomentosiformis
Source: PlantRegMap

Genes with the motif in their promoter (501):
LOC104084543, LOC104084558, LOC104084585, LOC104084590, LOC104084732, LOC104084750, LOC104084767, LOC104084827, LOC104084853, LOC104084940, LOC104084993, LOC104085017, LOC104085086, LOC104085199, LOC104085204, LOC104085267, LOC104085386, LOC104085416, LOC104085519, LOC104085634, LOC104085672, LOC104085711, LOC104085763, LOC104085788, LOC104085931,
LOC104086296, LOC104086305, LOC104086422, LOC104086589, LOC104086705, LOC104086800, LOC104086856, LOC104086983, LOC104087146, LOC104087369, LOC104087609, LOC104087630, LOC104087766, LOC104087925, LOC104087947, LOC104087961, LOC104088072, LOC104088100, LOC104088263, LOC104088338, LOC104088422, LOC104088440, LOC104088454, LOC104088515, LOC104088629,
LOC104088770, LOC104088777, LOC104088925, LOC104089032, LOC104089065, LOC104089154, LOC104089165, LOC104089281, LOC104089309, LOC104089344, LOC104089364, LOC104089435, LOC104089436, LOC104089459, LOC104089517, LOC104089635, LOC104089637, LOC104089745, LOC104089837, LOC104089890, LOC104089975, LOC104090037, LOC104090043, LOC104090051, LOC104090241,
LOC104090352, LOC104090411, LOC104090416, LOC104090602, LOC104090716, LOC104090751, LOC104090762, LOC104090879, LOC104090897, LOC104090986, LOC104090991, LOC104091006, LOC104091055, LOC104091132, LOC104091208, LOC104091262, LOC104091270, LOC104091373, LOC104091419, LOC104091556, LOC104091623, LOC104091667, LOC104091915, LOC104092071, LOC104092090,
LOC104092213, LOC104092262, LOC104092353, LOC104092397, LOC104092543, LOC104092647, LOC104092653, LOC104092670, LOC104092697, LOC104092769, LOC104092888, LOC104093040, LOC104093053, LOC104093103, LOC104093150, LOC104093229, LOC104093305, LOC104093765, LOC104093857, LOC104093861, LOC104093951, LOC104094016, LOC104094023, LOC104094100, LOC104094175,
LOC104094233, LOC104094270, LOC104094296, LOC104094302, LOC104094326, LOC104094337, LOC104094350, LOC104094440, LOC104094454, LOC104094592, LOC104094599, LOC104094628, LOC104094843, LOC104095051, LOC104095232, LOC104095349, LOC104095371, LOC104095488, LOC104095633, LOC104095635, LOC104095653, LOC104095737, LOC104095797, LOC104095811, LOC104096092,
LOC104096103, LOC104096109, LOC104096110, LOC104096117, LOC104096165, LOC104096179, LOC104096236, LOC104096286, LOC104096311, LOC104096401, LOC104096417, LOC104096419, LOC104096444, LOC104096487, LOC104096816, LOC104096832, LOC104096840, LOC104096882, LOC104096889, LOC104096915, LOC104096918, LOC104096928, LOC104096938, LOC104096979, LOC104096989,
LOC104097006, LOC104097099, LOC104097104, LOC104097206, LOC104097383, LOC104097437, LOC104097670, LOC104097715, LOC104098023, LOC104098142, LOC104098234, LOC104098237, LOC104098298, LOC104098385, LOC104098387, LOC104098465, LOC104098504, LOC104098570, LOC104098614, LOC104098664, LOC104098951, LOC104099290, LOC104099336, LOC104099387, LOC104099425,
LOC104099480, LOC104099482, LOC104099498, LOC104099510, LOC104099536, LOC104099579, LOC104099589, LOC104099591, LOC104099615, LOC104099738, LOC104099747, LOC104099755, LOC104099807, LOC104100004, LOC104100011, LOC104100069, LOC104100071, LOC104100077, LOC104100296, LOC104100323, LOC104100335, LOC104100381, LOC104100479, LOC104100567, LOC104100830,
LOC104100886, LOC104100952, LOC104100969, LOC104101217, LOC104101279, LOC104101301, LOC104101378, LOC104101413, LOC104101453, LOC104101506, LOC104101636, LOC104101641, LOC104101755, LOC104101794, LOC104101854, LOC104101867, LOC104102103, LOC104102425, LOC104102507, LOC104102651, LOC104102743, LOC104102810, LOC104102951, LOC104103058, LOC104103306,
LOC104103404, LOC104103720, LOC104103862, LOC104103915, LOC104103954, LOC104104038, LOC104104064, LOC104104208, LOC104104293, LOC104104769, LOC104104775, LOC104104786, LOC104104820, LOC104104853, LOC104104854, LOC104104890, LOC104104927, LOC104104940, LOC104104975, LOC104105065, LOC104105340, LOC104105361, LOC104105367, LOC104105393, LOC104105541,
LOC104105579, LOC104105601, LOC104105683, LOC104105831, LOC104105833, LOC104105970, LOC104105989, LOC104106025, LOC104106061, LOC104106428, LOC104106433, LOC104106495, LOC104106574, LOC104106612, LOC104106688, LOC104106696, LOC104106775, LOC104106797, LOC104106915, LOC104106930, LOC104106960, LOC104107170, LOC104107480, LOC104107594, LOC104107615,
LOC104107618, LOC104107725, LOC104107756, LOC104107774, LOC104107843, LOC104107878, LOC104107881, LOC104107961, LOC104108173, LOC104108374, LOC104108377, LOC104108575, LOC104108615, LOC104108751, LOC104108792, LOC104108811, LOC104108919, LOC104108936, LOC104108960, LOC104108970, LOC104109096, LOC104109116, LOC104109196, LOC104109222, LOC104109225,
LOC104109275, LOC104109331, LOC104109395, LOC104109461, LOC104109500, LOC104109583, LOC104109592, LOC104109615, LOC104109733, LOC104109759, LOC104109761, LOC104109792, LOC104109801, LOC104109808, LOC104109826, LOC104109827, LOC104109836, LOC104109903, LOC104110033, LOC104110084, LOC104110148, LOC104110313, LOC104110365, LOC104110386, LOC104110388,
LOC104110422, LOC104110553, LOC104110593, LOC104110705, LOC104110726, LOC104110784, LOC104110878, LOC104110955, LOC104111006, LOC104111195, LOC104111308, LOC104111323, LOC104111407, LOC104111551, LOC104111697, LOC104111714, LOC104111843, LOC104111936, LOC104111970, LOC104111995, LOC104112023, LOC104112053, LOC104112069, LOC104112078, LOC104112110,
LOC104112124, LOC104112152, LOC104112211, LOC104112395, LOC104112513, LOC104112589, LOC104112719, LOC104112754, LOC104112824, LOC104112825, LOC104112831, LOC104112961, LOC104112972, LOC104113049, LOC104113144, LOC104113184, LOC104113242, LOC104113481, LOC104113651, LOC104113740, LOC104113913, LOC104114025, LOC104114054, LOC104114151, LOC104114441,
LOC104114447, LOC104114661, LOC104114689, LOC104114720, LOC104114727, LOC104114829, LOC104114899, LOC104115120, LOC104115126, LOC104115294, LOC104115305, LOC104115310, LOC104115647, LOC104115725, LOC104115763, LOC104116215, LOC104116258, LOC104116278, LOC104116322, LOC104116341, LOC104116395, LOC104116409, LOC104116411, LOC104116488, LOC104116593,
LOC104116764, LOC104116910, LOC104116990, LOC104117025, LOC104117114, LOC104117166, LOC104117180, LOC104117367, LOC104117561, LOC104117572, LOC104117604, LOC104117773, LOC104117785, LOC104117796, LOC104118088, LOC104118121, LOC104118132, LOC104118145, LOC104118193, LOC104118230, LOC104118240, LOC104118322, LOC104118362, LOC104118610, LOC104118621,
LOC104118734, LOC104118780, LOC104118835, LOC104119031, LOC104119053, LOC104119220, LOC104119310, LOC104119360, LOC104119423, LOC104119477, LOC104119484, LOC104119600, LOC104119645, LOC104119715, LOC104119961, LOC104120021, LOC104120166, LOC104120326, LOC104120349, LOC104120360, LOC104120428, LOC104120657, LOC104120669, LOC104120705, LOC104120785,
LOC104120808, LOC104120889, LOC104121018, LOC104121065, LOC104121067, LOC104121103, LOC104121131, LOC104121196, LOC104121268, LOC104121309, LOC104121319, LOC104121389, LOC104121394, LOC104121540, LOC104121606, TRNAD-GUC, TRNAE-CUC, TRNAG-GCC, TRNAG-UCC, TRNAK-CUU, TRNAK-UUU, TRNAM-CAU, TRNAN-GUU, TRNAR-UCU, TRNAT-CGU,
TRNAV-CAC

Regulon: LOC104105007 targets
